EMBL GEMs Saccharopolyspora jiangxiensis CGMCC 4 3529: Membrane Lipid Metabolism
Organism: Saccharopolyspora jiangxiensis CGMCC 4 3529
51 reactions and 34 genes.
The model file names no subsystems; reactions are grouped by the subsystem or pathway that their identifiers have in BiGG, VMH, KEGG or MetaCyc, so a group may be only a fragment of its pathway.

reaction | equation | compartment | EC | gene rule | PMID
Acyl-CoA dehydrogenase (butanoyl-CoA) | Butanoyl-CoA + FAD <-> Crotonoyl-CoA + FADH2 | cytosol | 1.3.99.3 | WP_093346659.1 or WP_093347736.1 or WP_093350137.1 or WP_093350334.1 or WP_093352101.1 or WP_093358011.1 or WP_093358054.1 | -
3-hydroxyacyl-CoA dehydratase (3-hydroxybutanoyl-CoA) | (S)-3-Hydroxybutanoyl-CoA <-> Crotonoyl-CoA + H2O | cytosol | 4.2.1.55 | WP_093345541.1 or WP_093347830.1 or WP_093349088.1 or WP_093355075.1 or WP_093356445.1 or WP_093357574.1 | -
Acyl-CoA dehydrogenase (hexanoyl-CoA) | FAD + Hexanoyl-CoA (n-C6:0CoA) <-> FADH2 + Trans-Hex-2-enoyl-CoA | cytosol | 1.3.99.3 | WP_093346659.1 or WP_093347736.1 or WP_093350137.1 or WP_093350334.1 or WP_093352101.1 or WP_093358011.1 or WP_093358054.1 | -
3-hydroxyacyl-CoA dehydratase (3-hydroxyhexanoyl-CoA) | (S)-3-Hydroxyhexanoyl-CoA <-> H2O + Trans-Hex-2-enoyl-CoA | cytosol | 4.2.1.74 | WP_093345541.1 or WP_093347830.1 or WP_093349088.1 or WP_093355075.1 or WP_093356445.1 or WP_093357574.1 or WP_093358049.1 | -
Acyl-CoA dehydrogenase (octanoyl-CoA) | FAD + Octanoyl-CoA (n-C8:0CoA) <-> FADH2 + Trans-Oct-2-enoyl-CoA | cytosol | 1.3.99.3 | WP_093346659.1 or WP_093347736.1 or WP_093350137.1 or WP_093350334.1 or WP_093352101.1 or WP_093358011.1 or WP_093358054.1 | -
3-hydroxyacyl-CoA dehydratase (3-hydroxyoctanoyl-CoA) | (S)-3-Hydroxyoctanoyl-CoA <-> H2O + Trans-Oct-2-enoyl-CoA | cytosol | 4.2.1.74 | WP_093345541.1 or WP_093347830.1 or WP_093349088.1 or WP_093355075.1 or WP_093356445.1 or WP_093357574.1 or WP_093358049.1 | -
Acyl-CoA dehydrogenase (dodecanoyl-CoA) | Dodecanoyl-CoA (n-C12:0CoA) + FAD -> Trans-Dodec-2-enoyl-CoA + FADH2 | cytosol | 1.3.99.3 | WP_093346659.1 or WP_093347736.1 or WP_093350137.1 or WP_093350334.1 or WP_093352101.1 or WP_093358011.1 or WP_093358054.1 | -
3-hydroxyacyl-CoA dehydratase (3-hydroxydodecanoyl-CoA) | (S)-3-Hydroxydodecanoyl-CoA <-> Trans-Dodec-2-enoyl-CoA + H2O | cytosol | 4.2.1.74 | WP_093345541.1 or WP_093347830.1 or WP_093349088.1 or WP_093355075.1 or WP_093356445.1 or WP_093357574.1 | -
Acyl-CoA dehydrogenase (tetradecanoyl-CoA) | FAD + Tetradecanoyl-CoA (n-C14:0CoA) <-> FADH2 + Trans-Tetradec-2-enoyl-CoA | cytosol | 1.3.99.3 | WP_093346659.1 or WP_093347736.1 or WP_093350137.1 or WP_093350334.1 or WP_093352101.1 or WP_093358011.1 or WP_093358054.1 | -
3-cis-2-trans-enoyl-CoA isomerase | Tetradecenoyl-CoA (n-C14:1CoA) <-> Trans-Tetradec-2-enoyl-CoA | cytosol | 5.3.3.8 | WP_093345541.1 or WP_093347830.1 or WP_093349088.1 or WP_093356445.1 or WP_093357574.1 | -
3-hydroxyacyl-CoA dehydratase (3-hydroxytetradecanoyl-CoA) | (S)-3-Hydroxytetradecanoyl-CoA <-> H2O + Trans-Tetradec-2-enoyl-CoA | cytosol | 4.2.1.74 | WP_093345541.1 or WP_093347830.1 or WP_093349088.1 or WP_093355075.1 or WP_093356445.1 or WP_093357574.1 or WP_093358049.1 | -
Acyl-CoA dehydrogenase (octadecanoyl-CoA) | FAD + Stearoyl-CoA (n-C18:0CoA) <-> FADH2 + Trans-Octadec-2-enoyl-CoA | cytosol | - | WP_093346659.1 or WP_093347736.1 or WP_093350137.1 or WP_093350334.1 or WP_093352101.1 or WP_093358011.1 or WP_093358054.1 | -
3-cis-2-trans-enoyl-CoA isomerase | Octadecenoyl-CoA (n-C18:1CoA) <-> Trans-Octadec-2-enoyl-CoA | cytosol | 5.3.3.8 | WP_093345541.1 or WP_093347830.1 or WP_093349088.1 or WP_093356445.1 or WP_093357574.1 | -
3-hydroxyacyl-CoA dehydratase (3-hydroxyoctadecanoyl-CoA) | (S)-3-Hydroxyoctadecanoyl-CoA <-> H2O + Trans-Octadec-2-enoyl-CoA | cytosol | 4.2.1.134 | WP_093345541.1 or WP_093347830.1 or WP_093349088.1 or WP_093355075.1 or WP_093356445.1 or WP_093357574.1 | -
3-cis-2-trans-enoyl-CoA isomerase | Hexadecenoyl-CoA (n-C16:1CoA) <-> Trans-Hexadec-2-enoyl-CoA | cytosol | 5.3.3.8 | WP_093345541.1 or WP_093347830.1 or WP_093349088.1 or WP_093356445.1 or WP_093357574.1 | -
Acyl-CoA dehydrogenase (hexadecanoyl-CoA) | FAD + Palmitoyl-CoA (n-C16:0CoA) <-> FADH2 + Trans-Hexadec-2-enoyl-CoA | cytosol | 1.3.99.3 | WP_093346659.1 or WP_093347736.1 or WP_093350137.1 or WP_093350334.1 or WP_093352101.1 or WP_093358011.1 or WP_093358054.1 | -
3-hydroxyacyl-CoA dehydratase (3-hydroxyhexadecanoyl-CoA) | (S)-3-Hydroxyhexadecanoyl-CoA <-> H2O + Trans-Hexadec-2-enoyl-CoA | cytosol | 4.2.1.74 | WP_093345541.1 or WP_093347830.1 or WP_093349088.1 or WP_093355075.1 or WP_093356445.1 or WP_093357574.1 or WP_093358049.1 | -
Acetyl-CoA C-acetyltransferase | 2 Acetyl-CoA <-> Acetoacetyl-CoA + CoA | cytosol | 2.3.1.9 | WP_093146779.1 or WP_093346567.1 or WP_093347730.1 or WP_093347785.1 or WP_093348908.1 or WP_093349473.1 or WP_093350681.1 or WP_093357324.1 or WP_093358007.1 | -
3-hydroxyacyl-CoA dehydrogenase (acetoacetyl-CoA) | Acetoacetyl-CoA + H+ + NADH <-> (S)-3-Hydroxybutanoyl-CoA + NAD+ | cytosol | 1.1.1.35 | WP_093355075.1 or WP_093356827.1 | -
3-hydroxyacyl-CoA dehydrogenase (acetoacetyl-CoA) | (S)-3-Hydroxybutanoyl-CoA + NAD+ -> Acetoacetyl-CoA + H+ + NADH | cytosol | 1.1.1.35 | WP_093350949.1 or WP_093355075.1 | -
3-ketoacyl-CoA thiolase | Acetoacetyl-CoA + CoA -> 2 Acetyl-CoA | cytosol | 2.3.1.9 | WP_093349473.1 or WP_093350681.1 or WP_093358007.1 | -
Acetyl-CoA C-acyltransferase (butanoyl-CoA) (r) | Acetyl-CoA + Butanoyl-CoA <-> 3-Oxohexanoyl-CoA + CoA | cytosol | 2.3.1.9 | WP_093347730.1 or WP_093347785.1 or WP_093348908.1 or WP_093349473.1 or WP_093350681.1 or WP_093358007.1 | -
3-hydroxyacyl-CoA dehydrogenase (3-oxohexanoyl-CoA) | 3-Oxohexanoyl-CoA + H+ + NADH <-> (S)-3-Hydroxyhexanoyl-CoA + NAD+ | cytosol | 1.1.1.35 | WP_093355075.1 or WP_093356827.1 | -
3-hydroxyacyl-CoA dehydrogenase (3-oxohexanoyl-CoA) | (S)-3-Hydroxyhexanoyl-CoA + NAD+ -> 3-Oxohexanoyl-CoA + H+ + NADH | cytosol | 1.1.1.35 | WP_093350949.1 or WP_093355075.1 | -
Acetyl-CoA C-acyltransferase (hexanoyl-CoA) (r) | Acetyl-CoA + Hexanoyl-CoA (n-C6:0CoA) <-> 3-Oxooctanoyl-CoA + CoA | cytosol | 2.3.1.9 | WP_093347730.1 or WP_093347785.1 or WP_093348908.1 or WP_093349473.1 or WP_093350681.1 or WP_093358007.1 | -
3-hydroxyacyl-CoA dehydrogenase (3-oxooctanoyl-CoA) | 3-Oxooctanoyl-CoA + H+ + NADH <-> (S)-3-Hydroxyoctanoyl-CoA + NAD+ | cytosol | 1.1.1.35 | WP_093355075.1 or WP_093356827.1 | -
3-hydroxyacyl-CoA dehydrogenase (3-oxooctanoyl-CoA) | (S)-3-Hydroxyoctanoyl-CoA + NAD+ -> 3-Oxooctanoyl-CoA + H+ + NADH | cytosol | 1.1.1.35 | WP_093350949.1 or WP_093355075.1 | -
Acetyl-CoA C-acyltransferase (octanoyl-CoA) (r) | Acetyl-CoA + Octanoyl-CoA (n-C8:0CoA) <-> 3-Oxodecanoyl-CoA + CoA | cytosol | 2.3.1.9 | WP_093347730.1 or WP_093347785.1 or WP_093348908.1 or WP_093349473.1 or WP_093350681.1 or WP_093358007.1 | -
3-hydroxyacyl-CoA dehydrogenase (3-oxodecanoyl-CoA) | 3-Oxodecanoyl-CoA + H+ + NADH <-> (S)-3-Hydroxydecanoyl-CoA + NAD+ | cytosol | 1.1.1.35 | WP_093355075.1 or WP_093356827.1 | -
3-hydroxyacyl-CoA dehydratase (3-hydroxydecanoyl-CoA) | (S)-3-Hydroxydecanoyl-CoA <-> Trans-Dec-2-enoyl-CoA + H2O | cytosol | 4.2.1.74 | WP_093345541.1 or WP_093347830.1 or WP_093349088.1 or WP_093355075.1 or WP_093356445.1 or WP_093357574.1 or WP_093358049.1 | -
Acyl-CoA dehydrogenase (decanoyl-CoA) | Decanoyl-CoA (n-C10:0CoA) + FAD <-> Trans-Dec-2-enoyl-CoA + FADH2 | cytosol | 1.3.99.3 | WP_093346659.1 or WP_093347736.1 or WP_093350137.1 or WP_093350334.1 or WP_093352101.1 or WP_093358011.1 or WP_093358054.1 | -
3-hydroxyacyl-CoA dehydrogenase (3-oxodecanoyl-CoA) | (S)-3-Hydroxydecanoyl-CoA + NAD+ -> 3-Oxodecanoyl-CoA + H+ + NADH | cytosol | 1.1.1.35 | WP_093350949.1 or WP_093355075.1 | -
Acetyl-CoA C-acyltransferase (dodecanoyl-CoA) (r) | Acetyl-CoA + Dodecanoyl-CoA (n-C12:0CoA) <-> 3-Oxotetradecanoyl-CoA + CoA | cytosol | 2.3.1.9 | WP_093347730.1 or WP_093347785.1 or WP_093348908.1 or WP_093349473.1 or WP_093350681.1 or WP_093358007.1 | -
3-hydroxyacyl-CoA dehydrogenase (3-oxotetradecanoyl-CoA) | 3-Oxotetradecanoyl-CoA + H+ + NADH <-> (S)-3-Hydroxytetradecanoyl-CoA + NAD+ | cytosol | 1.1.1.35 | WP_093355075.1 or WP_093356827.1 | -
3-hydroxyacyl-CoA dehydrogenase (3-oxotetradecanoyl-CoA) | (S)-3-Hydroxytetradecanoyl-CoA + NAD+ -> 3-Oxotetradecanoyl-CoA + H+ + NADH | cytosol | 1.1.1.35 | WP_093350949.1 or WP_093355075.1 | -
Acetyl-CoA C-acyltransferase (tetradecanoyl-CoA) (r) | Acetyl-CoA + Tetradecanoyl-CoA (n-C14:0CoA) <-> 3-Oxohexadecanoyl-CoA + CoA | cytosol | 2.3.1.9 | WP_093347730.1 or WP_093347785.1 or WP_093348908.1 or WP_093349473.1 or WP_093350681.1 or WP_093358007.1 | -
3-hydroxyacyl-CoA dehydrogenase (3-oxohexadecanoyl-CoA) | 3-Oxohexadecanoyl-CoA + H+ + NADH <-> (S)-3-Hydroxyhexadecanoyl-CoA + NAD+ | cytosol | 1.1.1.35 | WP_093355075.1 or WP_093356827.1 | -
3-hydroxyacyl-CoA dehydrogenase (3-oxohexadecanoyl-CoA) | (S)-3-Hydroxyhexadecanoyl-CoA + NAD+ -> 3-Oxohexadecanoyl-CoA + H+ + NADH | cytosol | 1.1.1.35 | WP_093350949.1 or WP_093355075.1 | -
Acetyl-CoA acyltransferase (hexadecanoyl-CoA), (r) | 3-Oxooctadecanoyl-CoA + CoA <-> Acetyl-CoA + Palmitoyl-CoA (n-C16:0CoA) | cytosol | - | WP_093347730.1 or WP_093347785.1 or WP_093349473.1 or WP_093350681.1 or WP_093358007.1 | -
Acetyl-CoA carboxylase | Acetyl-CoA + ATP + Bicarbonate -> ADP + H+ + Malonyl-CoA + Phosphate | cytosol | 6.4.1.2 | WP_093347601.1 and WP_093348020.1 | -
Malonyl-CoA-ACP transacylase | Acyl carrier protein + Malonyl-CoA <-> CoA + Malonyl-[acyl-carrier protein] | cytosol | 2.3.1.86 | WP_093351831.1 | -
Beta-ketoacyl-ACP synthase | Acetyl-ACP + H+ + Malonyl-[acyl-carrier protein] -> Acyl carrier protein + Acetoacetyl-ACP + CO2 | cytosol | 2.3.1.86 | WP_093347295.1 or WP_093355802.1 or (WP_093347295.1 and WP_093356510.1) | -
Acetyl-CoA ACP transacylase | Acyl carrier protein + Acetyl-CoA <-> Acetyl-ACP + CoA | cytosol | 2.3.1.86 | WP_093347295.1 or WP_093355802.1 or WP_093356510.1 | -
Beta-ketoacyl-ACP synthase (2) | Acetyl-CoA + H+ + Malonyl-[acyl-carrier protein] -> Acetoacetyl-ACP + CO2 + CoA | cytosol | 2.3.1.180 | WP_093347295.1 or WP_093355802.1 or WP_093356510.1 or (WP_093347295.1 and WP_093356510.1) | -
3-hydroxy-myristoyl-ACP synthesis | Dodecanoyl-ACP (n-C12:0ACP) + 2 H+ + Malonyl-[acyl-carrier protein] + NADPH -> (R)-3-Hydroxytetradecanoyl-[acyl-carrier protein] + Acyl carrier protein + CO2 + NADP+ | cytosol | - | (WP_093347295.1 and WP_093354830.1) or (WP_093347295.1 and WP_093354659.1 and WP_093356510.1) or (WP_093347295.1 and WP_093356510.1 and WP_093358056.1) | -
Malonyl-ACP decarboxylase | H+ + Malonyl-[acyl-carrier protein] -> Acetyl-ACP + CO2 | cytosol | 4.1.1.87 | WP_093347295.1 or WP_093355802.1 | -
Acetyl-CoA C-acyltransferase (decanoyl-CoA) (r) | 3-Oxododecanoyl-CoA + CoA -> Acetyl-CoA + Decanoyl-CoA (n-C10:0CoA) | cytosol | 2.3.1.9 | WP_093347730.1 or WP_093347785.1 or WP_093348908.1 or WP_093349473.1 or WP_093350681.1 or WP_093358007.1 | -
3-hydroxyacyl-CoA dehydrogenase (3-oxododecanoyl-CoA) | 3-Oxododecanoyl-CoA + H+ + NADH <-> (S)-3-Hydroxydodecanoyl-CoA + NAD+ | cytosol | 1.1.1.35 | WP_093355075.1 or WP_093356827.1 | -
3-hydroxyacyl-CoA dehydrogenase (3-oxododecanoyl-CoA) | (S)-3-Hydroxydodecanoyl-CoA + NAD+ -> 3-Oxododecanoyl-CoA + H+ + NADH | cytosol | 1.1.1.35 | WP_093350949.1 or WP_093355075.1 | -
3-hydroxyacyl-CoA dehydrogenase (3-oxooctadecanoyl-CoA), peroxisomal | 3-Oxooctadecanoyl-CoA + H+ + NADH <-> (S)-3-Hydroxyoctadecanoyl-CoA + NAD+ | cytosol | 1.1.1.35 | WP_093355075.1 or WP_093356827.1 | -
3-hydroxyacyl-CoA dehydrogenase (3-oxooctadecanoyl-CoA) | (S)-3-Hydroxyoctadecanoyl-CoA + NAD+ -> 3-Oxooctadecanoyl-CoA + H+ + NADH | cytosol | 1.1.1.35 | WP_093355075.1 | -